Beta-alanine biosynthesis in Drosophila busckii

Class: Amino-acid biosynthesis. Proteins placed by automatic annotation (unreviewed entries).

Member: dihydropyrimidine dehydrogenase (NADP(+)) (EC 1.3.1.2). Genes: Dbus_chrXg782 (A0A0M4ETL3)
  5,6-dihydrouracil + NADP(+) = uracil + NADPH + H(+) [RHEA:18093]
